Solute transport > carrier-mediated transport > DMT superfamily > NST-TPT group > nucleotide sugar transporter (UTR6)
Arabidopsis thaliana, MapMan bin assignment (PLAZA 5.0)

Identifier: 24.2.1.1.6
Parent bin: Solute transport > carrier-mediated transport > DMT superfamily > NST-TPT group

Genes assigned to this bin (2):
- UTR6 (UDP-galactose transporter 6)
- AT2G43240 (Nucleotide-sugar transporter family protein)
